One subsystem of EMBL GEMs Desulfovibrio aminophilus DSM 12254, a genome-scale metabolic model of Desulfovibrio aminophilus DSM 12254: 3 reactions and 2 genes.
The model file names no subsystems; reactions are grouped by the subsystem or pathway that their identifiers have in BiGG, VMH, KEGG or MetaCyc, so a group may be only a fragment of its pathway.

reaction | equation | compartment | EC | gene rule | PMID
ACP1 FMN | FMN + H2O -> Phosphate + Riboflavin | cytosol | 3.1.3.2 | WP_027174910.1 | -
GTP cyclohydrolase II | GTP + 3 H2O -> Formate + 2 H+ + Diphosphate + 2 5 Diamino 6 hydroxy 4 5 phosphoribosylamino pyrimidine | cytosol | - | - | -
Diaminohydroxyphosphoribosylaminopyrimidine deaminase | H+ + H2O + 2 5 Diamino 6 hydroxy 4 5 phosphoribosylamino pyrimidine -> 5-Amino-6-(5'-phosphoribosylamino)uracil + Ammonium | cytosol | - | WP_027175620.1 | -

Genes: WP_027174910.1, WP_027175620.1

Subsystem: Riboflavin metabolism